AGORA2 Anaerostipes caccae ERR2221104, a genome-scale metabolic model of Anaerostipes caccae ERR2221104: subsystems with one or two reactions

Benzoate degradation
- 2-Hydroxymuconate ⇌ 4-Oxalocrotonate in the cytosol. 4-oxalocrotonate tautomerase (EC 5.3.2.6), encoded by ERR2221104.contigs.RAST.CDS.3013.
- 2-Carboxy-2,5-dihydro-5-oxofuran-2-acetate + H+ → 5-Oxo-4,5-dihydrofuran-2-acetate + CO2 in the cytosol. 4-carboxymuconolactone decarboxylase (EC 4.1.1.44), encoded by ERR2221104.contigs.RAST.CDS.2584 or ERR2221104.contigs.RAST.CDS.2585.

Carbon fixation pathways in prokaryotes
- 3-hydroxypropanoyl-CoA(4-) ⇌ H2O + acryloyl-CoA(4-) in the cytosol. 3-Hydroxypropionyl-CoA hydro-lyase, encoded by ERR2221104.contigs.RAST.CDS.1850.

Methane metabolism
- D-arabino-6-Phospho-hex-3-ulose ⇌ D-Fructose 6-phosphate in the cytosol. 6-phospho-3-hexuloisomerase (EC 5.3.1.27), encoded by ERR2221104.contigs.RAST.CDS.3591 or ERR2221104.contigs.RAST.CDS.2170 or ERR2221104.contigs.RAST.CDS.215 or ERR2221104.contigs.RAST.CDS.1630 or ERR2221104.contigs.RAST.CDS.1120.

Phosphonate and phosphinate metabolism
- (2-Aminoethyl)phosphonate + Pyruvate → L-alanine + Phosphonoacetaldehyde in the cytosol. 2 aminoethylphosphonate pyruvate transaminase (EC 2.6.1.37), encoded by ERR2221104.contigs.RAST.CDS.2998.

Glutathione metabolism
- L-cysteinylglycine + H2O → L-cysteine + Glycine in the cytosol. Alanyl Aminopeptidase (Cys-Gly) (EC 3.4.11.1, 3.4.11.2, 3.4.11.23, 3.4.13.-, 3.4.13.18), encoded by (ERR2221104.contigs.RAST.CDS.474 or ERR2221104.contigs.RAST.CDS.1150) or ERR2221104.contigs.RAST.CDS.539.
- L-cysteinylglycine + L-glutamate → Reduced glutathione + H2O in the cytosol. Gamma-glutamyltransferase (EC 2.3.2.2), no gene assigned.

Biotin metabolism
- Holocarboxylase (biotin covalent bound to Lys residue of apoC) + ATP + Bicarbonate → ADP + Carboxybiotin-carboxyl-carrier protein + H+ + phosphate in the cytosol. biotin-carboxyl-carrier-protein:carbon-dioxide ligase (ADP-forming), encoded by ERR2221104.contigs.RAST.CDS.865 and unknown gene and ERR2221104.contigs.RAST.CDS.1115 and ERR2221104.contigs.RAST.CDS.1113.
- S-Adenosyl-L-methionine + Dethiobiotin + Sulfur → Biotin + 5-Deoxyadenosine + H+ + L-methionine in the cytosol. Biotin synthase (EC 2.8.1.6), encoded by ERR2221104.contigs.RAST.CDS.1370.

Nucleotide sugar metabolism
- dTTP + D-Glucose 1-phosphate + H+ → dTDP-glucose(2-) + Diphosphate in the cytosol. Glucose-1-Phosphate Thymidylyltransferase (EC 2.7.7.24), encoded by ERR2221104.contigs.RAST.CDS.1757.
- dTDP-glucose(2-) → dTDP-4-dehydro-6-deoxy-alpha-D-glucose(2-) + H2O in the cytosol. DTDPglucose 4, 6-Dehydratase (EC 4.2.1.46), encoded by ERR2221104.contigs.RAST.CDS.1758.

tRNA Charging
- L-Glutamyl-tRNA(Glu) + H+ + NADPH → L-Glutamate 1-semialdehyde + NADP+ + tRNA (Glu) in the cytosol. glutamyl-tRNA reductase (EC 1.2.1.70), encoded by ERR2221104.contigs.RAST.CDS.2237.
- ATP + L-glutamate + tRNA (Glu) → AMP + L-Glutamyl-tRNA(Glu) + Diphosphate in the cytosol. Glutamyl-tRNA synthetase (EC 6.1.1.17), encoded by ERR2221104.contigs.RAST.CDS.1398.

Tetrahydrobiopterin metabolism
- GTP + H2O → 7,8-dihydroneopterin 3-triphosphate(4-) + Formate + H+ in the cytosol. GTP Cyclohydrolase I (EC 3.5.4.16), encoded by ERR2221104.contigs.RAST.CDS.572.

Miscellaneous
- CO2 + H2O ⇌ H+ + Bicarbonate in the cytosol. Carboxylic Acid Dissociation (EC 4.2.1.1), encoded by ERR2221104.contigs.RAST.CDS.2223.

Biosynthesis of siderophore group nonribosomal peptides
- H2O + Isochorismate → 2,3-Dihydro-2,3-dihydroxybenzoate + Pyruvate in the cytosol. isochorismatase (EC 3.3.2.1), encoded by ERR2221104.contigs.RAST.CDS.567.
- Isochorismate → Pyruvate + Salicylic acid, o-Hydroxybenzoic acid in the cytosol. Isochorismate pyruvate-lyase (salicylate-forming) (EC 4.1.99.-), encoded by ERR2221104.contigs.RAST.CDS.2372.

Squalene and cholesterol synthesis
- Isopentenyl diphosphate ⇌ Dimethylallyl diphosphate in the cytosol. Isopentenyl-Diphosphate D-Isomerase (EC 5.3.3.2), encoded by ERR2221104.contigs.RAST.CDS.3409.

Naphthalene degradation
- 2-Methylnaphthalene + Fumarate → Naphthyl-2-methyl-succinic acid in the cytosol. Spore photoproduct lyase (EC 4.1.99.-), encoded by ERR2221104.contigs.RAST.CDS.2372.
- Naphthyl-2-methyl-succinic acid + Succinyl-CoA ⇌ Naphthyl-2-methyl-succinyl-CoA + Succinate in the cytosol. Acetyl-CoA:acetoacetyl-CoA transferase, alpha subunit (EC 2.8.3.8) (EC 2.8.3.-), encoded by unknown gene and (ERR2221104.contigs.RAST.CDS.1211 or ERR2221104.contigs.RAST.CDS.3009 or ERR2221104.contigs.RAST.CDS.1489).

Aminophosphonate metabolism
- H2O + Phosphonoacetaldehyde → Acetaldehyde + phosphate in the cytosol. phosphonoacetaldehyde hydrolase (EC 3.11.1.1), encoded by ERR2221104.contigs.RAST.CDS.2997.

Oxidative phosphorylation
- H2O + Diphosphate → H+ + 2 phosphate in the cytosol. Inorganic Diphosphatase (EC 3.6.1.1), encoded by ERR2221104.contigs.RAST.CDS.947.

Selenoamino acid metabolism
- ATP + H2O + Selenide → AMP + phosphate + Selenophosphate in the cytosol. Selenophosphate Synthase (EC 2.7.9.3), encoded by ERR2221104.contigs.RAST.CDS.3050.

ROS detoxification
- 2 H+ + 2 superoxide → Hydrogen peroxide + O2 in the cytosol. Superoxide Dismutase (EC 1.15.1.1), encoded by ERR2221104.contigs.RAST.CDS.348.
- Hydrogen peroxide + Reduced thioredoxin → 2 H2O + Oxidized thioredoxin in the cytosol. hydrogen peroxide reductase (thioredoxin) (EC 1.11.1.7), encoded by ERR2221104.contigs.RAST.CDS.424 or ERR2221104.contigs.RAST.CDS.3462 or ERR2221104.contigs.RAST.CDS.1189.

Lipopolysaccharide biosynthesis
- dTDP-4-dehydro-6-deoxy-L-mannose(2-) + H+ + NADPH ⇌ dTDP-L-rhamnose + NADP+ in the cytosol. dTDP-4-dehydrorhamnose reductase, reversible (EC 1.1.1.133), encoded by ERR2221104.contigs.RAST.CDS.1759.

Sulfur metabolism
- H+ + NADPH + Oxidized thioredoxin ⇌ NADP+ + Reduced thioredoxin in the cytosol. Thioredoxin reductase (EC 1.8.1.9), encoded by ERR2221104.contigs.RAST.CDS.1190.